Archaeal ribosomal proteins in Bacillus subtilis sub subtilis 168

Genome GCF_000009045.1 (Bacilli); 2 of 33 orthologous groups present.

- Rpl7Ae, Ribosomal protein L7Ae (RNA K-turn-binding protein) (COG1358): BSU_01090 (NP_387990.1, 82 aa), BSU_16620 (NP_389544.1, 100 aa)
- RPL14A, Ribosomal protein L14E/L6E/L27E (COG2163): BSU_01389 (YP_003097669.1, 74 aa)
Not found in this genome: RPP1A (COG2058), RPL13 (COG4352), RPL15A (COG1632), RPL18A (COG1727), RPL19A (COG2147), RPL20A (COG2157), RPL21A (COG2139), RPL24A (COG2075), RPL30E (COG1911), RPL31A (COG2097), Rpl32e (COG1717), RPL34A (COG2174), Rpl35A (COG2451), RPL43A (COG1997), RPL37A (COG2126), RPL39 (COG2167), RPL40A (COG1552), RPL42A (COG1631), RPS3A (COG1890), RPS4A (COG1471), RPS6A (COG2125), RPS8A (COG2007), RPS17A (COG1383), RPS19A (COG2238), RPS24A (COG2004), RPS25 (COG4901), RPS26B (COG4830), RPS27ae (COG1998), RPS27A (COG2051), RPS28A (COG2053), RPS30 (COG4919)
